Organism: Achromobacter xylosoxidans A8, genome GCF_000165835.1 (Betaproteobacteria); 11 of 12 orthologous groups of one pathway present.

- ModA, ABC-type molybdate transport system, periplasmic component (COG0725): AXYL_RS21745 (WP_013395017.1, 252 aa), AXYL_RS26960 (WP_013396049.1, 271 aa)
- ModB, ABC-type molybdate transport system, permease component (COG4149): AXYL_RS21740 (WP_013395016.1, 228 aa)
- MoaA, GTP 3',8-cyclase MoaA (COG2896; EC 4.1.99.22): AXYL_RS14725 (WP_013393598.1, 332 aa), AXYL_RS25675 (WP_041656140.1, 367 aa)
- MoaC, Molybdenum cofactor biosynthesis enzyme MoaC (COG0315; EC 4.6.1.17): AXYL_RS25645 (WP_041654266.1, 162 aa)
- MoaE, Molybdopterin synthase catalytic subunit MoaE (COG0314; EC 2.8.1.12): AXYL_RS25655 (WP_013395786.1, 155 aa)
- MoaD, Molybdopterin synthase sulfur carrier subunit MoaD (COG1977; EC 2.8.1.12): AXYL_RS25650 (WP_013395785.1, 83 aa)
- MobA, Molybdopterin-guanine dinucleotide biosynthesis protein A (COG0746; EC 2.7.7.77): AXYL_RS25670 (WP_237709938.1, 207 aa)
- MobB, Molybdopterin-guanine dinucleotide biosynthesis adapter protein (COG1763): AXYL_RS14735 (WP_013393600.1, 165 aa)
- ThiF, Molybdopterin biosynthesis adenylyltransferase (COG0476; EC 2.7.7.80): AXYL_RS30045 (WP_013396653.1, 251 aa)
- MoeA, Molybdopterin Mo-transferase (COG0303; EC 2.10.1.1): AXYL_RS25665 (WP_013395788.1, 401 aa)
- MoaB, Molybdopterin adenylyltransferase MoaB/MogA (COG0521; EC 2.7.7.75): AXYL_RS25230 (WP_013395707.1, 210 aa), AXYL_RS25660 (WP_013395787.1, 173 aa)
Not found in this genome: ModC (COG4148)

Pathway or system: Molybdopterin biosynthesis.
